Pathway: Porphyrin metabolism - Vicugna pacos (alpaca)
KEGG pathway vpc00860
Organism: Vicugna pacos (alpaca) (Eukaryotes > Animals > Mammals > Artiodactyla)
Projected from a reference pathway through KEGG orthologs, so not all of it need apply to this organism.
Class: Metabolism > Metabolism of cofactors and vitamins

[Heme biosynthesis, animals and fungi, glycine => heme (module M00868, complete in this genome)]
1. Glycine => 5-Aminolevulinate. Succinyl-CoA + Glycine <=> 5-Aminolevulinate + CoA + CO2 (R00830, EC 2.3.1.37). Catalysed by 5-aminolevulinate synthase: ALAS2 (102527645), ALAS1 (102531068).
2. 5-Aminolevulinate => Porphobilinogen. 2 5-Aminolevulinate <=> Porphobilinogen + 2 H2O (R00036, EC 4.2.1.24). Catalysed by porphobilinogen synthase: ALAD (102545484).
3. Porphobilinogen => Hydroxymethylbilane. 4 Porphobilinogen + H2O <=> Hydroxymethylbilane + 4 Ammonia (R00084, EC 2.5.1.61). Catalysed by hydroxymethylbilane synthase: HMBS (102536001).
4. Hydroxymethylbilane => Uroporphyrinogen III. Hydroxymethylbilane <=> Uroporphyrinogen III + H2O (R03165, EC 4.2.1.75). Catalysed by uroporphyrinogen-III synthase: UROS (102539909).
5. Uroporphyrinogen III => Coproporphyrinogen III. Uroporphyrinogen III <=> Coproporphyrinogen III + 4 CO2 (R03197, EC 4.1.1.37). Catalysed by uroporphyrinogen decarboxylase: UROD (102530162).
6. Coproporphyrinogen III => Protoporphyrinogen IX. Coproporphyrinogen III + Oxygen <=> Protoporphyrinogen IX + 2 CO2 + 2 H2O (R03220, EC 1.3.3.3). Catalysed by coproporphyrinogen III oxidase: CPOX (102535593).
7. Protoporphyrinogen IX => Protoporphyrin. Protoporphyrinogen IX + 3 Oxygen <=> Protoporphyrin + 3 Hydrogen peroxide (R03222, EC 1.3.3.4). Catalysed by protoporphyrinogen/coproporphyrinogen III oxidase: PPOX (102529540).
8. Protoporphyrin => Heme. Protoporphyrin + Fe2+ <=> Heme + 2 H+ (R00310, EC 4.98.1.1). Catalysed by protoporphyrin/coproporphyrin ferrochelatase: FECH (102540078).

[Heme biosynthesis, bacteria, glutamyl-tRNA => coproporphyrin III => heme (module M00926, partly present)]
1. L-Glutamyl-tRNA(Glu) => (S)-4-Amino-5-oxopentanoate. Reaction R04109. No gene is listed for this step.
2. (S)-4-Amino-5-oxopentanoate => 5-Aminolevulinate. Reaction R02272. No gene is listed for this step.
3. 5-Aminolevulinate => Porphobilinogen. Reaction R00036 (ALAD), as in step 2 of module M00868.
4. Porphobilinogen => Hydroxymethylbilane. Reaction R00084 (HMBS), as in step 3 of module M00868.
5. Hydroxymethylbilane => Uroporphyrinogen III. Reaction R03165 (UROS), as in step 4 of module M00868.
6. Uroporphyrinogen III => Coproporphyrinogen III. Reaction R03197 (UROD), as in step 5 of module M00868.
7. Coproporphyrinogen III => Coproporphyrin III. Coproporphyrinogen III + 3 Oxygen <=> Coproporphyrin III + 3 Hydrogen peroxide (R04178, EC 1.3.3.15). Catalysed by protoporphyrinogen/coproporphyrinogen III oxidase: PPOX.
8. Coproporphyrin III => Fe-coproporphyrin III. Fe-coproporphyrin III + 2 H+ <=> Coproporphyrin III + Fe2+ (R11329, EC 4.99.1.9). Catalysed by protoporphyrin/coproporphyrin ferrochelatase: FECH.
9. Fe-coproporphyrin III => Heme. Reaction R11522. No gene is listed for this step.

[Further reactions]
  L-Glutamate => L-Glutamyl-tRNA(Glu). tRNA(Glu) + L-Glutamate + ATP <=> L-Glutamyl-tRNA(Glu) + Diphosphate + AMP (R05578, EC 6.1.1.17). Catalysed by glutamyl-tRNA synthetase: EARS2 (102532751); bifunctional glutamyl/prolyl-tRNA synthetase: EPRS1 (102536941).
  Cob(II)yrinate a,c diamide => Adenosyl cobyrinate a,c diamide. 2 ATP + 2 Cob(II)yrinate a,c diamide + [Reduced NADPH---hemoprotein reductase] <=> 2 Triphosphate + 2 Adenosyl cobyrinate a,c diamide + [Oxidized NADPH---hemoprotein reductase] (R12184, EC 2.5.1.17). Catalysed by cob(I)alamin adenosyltransferase: MMAB (102535405).
  Cob(I)yrinate a,c diamide => Adenosyl cobyrinate a,c diamide. Cob(I)yrinate a,c diamide + ATP <=> Adenosyl cobyrinate a,c diamide + Triphosphate (R05220, EC 2.5.1.17). Catalysed by cob(I)alamin adenosyltransferase: MMAB.
  Uroporphyrinogen I => Coproporphyrinogen I. Uroporphyrinogen I <=> Coproporphyrinogen I + 4 CO2 (R04972, EC 4.1.1.37). Catalysed by uroporphyrinogen decarboxylase: UROD.
  Heme <=> Biliverdin + Fe2+. Heme + 3 [Reduced NADPH---hemoprotein reductase] + 3 Oxygen <=> Biliverdin + CO + Fe2+ + 3 [Oxidized NADPH---hemoprotein reductase] + 3 H2O (R00311, EC 1.14.14.18). Catalysed by heme oxygenase 1: HMOX1 (102535912); heme oxygenase 2: HMOX2 (102537472).
  Fe2+ => Fe3+. Oxygen + 4 Fe2+ + 4 H+ <=> 4 Fe3+ + 2 H2O (R00078, EC 1.16.3.1). Catalysed by ferritin heavy chain: 102532786, FTH1 (102535457); ceruloplasmin: CP (102532427); ferritin light chain: 102533300, FTL (102543315); hephaestin: HEPHL1 (102536740), HEPH (102537800); ferritin, mitochondrial: FTMT (102535560); frataxin: FXN (102540335).
  Biliverdin => Bilirubin. Bilirubin + NAD+ <=> Biliverdin + NADH + H+ (R02391, EC 1.3.1.24). Catalysed by biliverdin reductase: BLVRA (102531101); biliverdin reductase / flavin reductase: BLVRB (102543677).
  Bilirubin => Bilirubin beta-diglucuronide. 2 UDP-glucuronate + Bilirubin <=> 2 UDP + Bilirubin beta-diglucuronide (R02389, EC 2.4.1.17). Catalysed by glucuronosyltransferase: 102524713, 102524969, 102535025, 102536747, 102545329, 102545586, 102545989, 116280680.
  Bilirubin beta-diglucuronide => D-Urobilinogen. Bilirubin beta-diglucuronide + 2 H2O + 3 Reduced acceptor <=> D-Urobilinogen + 2 D-Glucuronate + 3 Acceptor (R04979, EC 3.2.1.31). Catalysed by beta-glucuronidase: GUSB (102535627).
  Biliverdin => Bilirubin. Bilirubin + NADP+ <=> Biliverdin + NADPH + H+ (R02393, EC 1.3.1.24). Catalysed by biliverdin reductase: BLVRA; biliverdin reductase / flavin reductase: BLVRB.
  Heme => Cytochrome c. Cytochrome c <=> Apocytochrome c + Heme (R02480, EC 4.4.1.17). Catalysed by cytochrome c heme-lyase: HCCS (102539925).
  Heme => Heme O. Heme + H2O + trans,trans-Farnesyl diphosphate <=> Heme O + Diphosphate (R07411, EC 2.5.1.141). Catalysed by heme o synthase: COX10 (102536286).
  Heme O => Heme A. Heme O + H2O + 2 Acceptor <=> Heme A + 2 Reduced acceptor (R07412, EC 1.17.99.9). Catalysed by heme a synthase: COX15 (102536193).
  Cob(I)alamin => Cobamide coenzyme. ATP + Cob(I)alamin <=> Triphosphate + Cobamide coenzyme (R01492, EC 2.5.1.17). Catalysed by cob(I)alamin adenosyltransferase: MMAB.
  Cobinamide => Adenosyl cobinamide. ATP + Cobinamide <=> Triphosphate + Adenosyl cobinamide (R07268, EC 2.5.1.17). Catalysed by cob(I)alamin adenosyltransferase: MMAB.

[Modules complete in this genome]
  Heme biosynthesis, animals and fungi, glycine => heme (M00868)
